N-acetylneuraminate degradation in Centipeda timonae

Class: Amino-sugar metabolism. Proteins placed by automatic annotation (unreviewed entries).

Sub-pathway: D-fructose 6-phosphate from N-acetylneuraminate
Step 3 of 5: N-acylglucosamine-6-phosphate 2-epimerase (EC 5.1.3.9). Genes: nanE (H1B31_02540, A0A7G7VL60)
  an N-acyl-D-glucosamine 6-phosphate = an N-acyl-D-mannosamine 6-phosphate [RHEA:23932]
Step 5 of 5: glucosamine-6-phosphate deaminase (EC 3.5.99.6). Genes: nagB (H1B31_02555, A0A7G7VL63)
  alpha-D-glucosamine 6-phosphate + H2O = beta-D-fructose 6-phosphate + NH4(+) [RHEA:12172]
